Organism: Escherichia coli (strain K12 / MC4100 / BW2952)
Category: Metabolic
Propagated by homology from PW002096

## Summary
2-O-α-Mannosyl-D-glycerate (MG; also named as Alpha-Mannosylglycerate) is an organic compound that will affect the osmosis in hyperthermophilic archaea and bacteria. In E.coli, 2-O-α-mannosyl-D-glycerate PTS permease (mngA) import MG into cell, and then phosphorylate MG to 2-O-(6-phospho-α-mannosyl)-D-glycerate by phosphocarrier protein HPr. 2-O-(6-phospho-α-mannosyl)-D-glycerate is converted to glyceric acid as well as mannose 6-phosphate by alpha-mannosidase mngB. Finally, glyceric acid is catalyzed to 2-Phospho-D-glyceric acid with ATP as energy source by Glycerate kinase 2. E.coli can't use MG as osmotic stress protection, but it can use MG as a carbon source.

## Genes in the diagram
ybaB, mdh, yoaH, nanR

## Compounds and other labels in the diagram
2(α-D-Mannosyl)-D-glycerate; 2-O-(6-Phospho-α-mannosyl)-D-glycerate; 2-Phospho-D-glyceric acid; Adenosine diphosphate; Adenosine triphosphate; Gluconeogenesis; Glyceric acid; Hydrogen Ion; L-Malic acid; Mannose 6-phosphate; Water

Pathway: 2-O-alpha-Mannosyl-D-glycerate Degradation (PW506485)